Starch and sucrose metabolism - Azospirillum thermophilum
KEGG pathway azz00500
Organism: Azospirillum thermophilum (Prokaryotes > Bacteria > Alphaproteobacteria > Azospirillum)
Derived from the reference map by orthology, which does not show that the pathway is active here.
Class: Metabolism > Carbohydrate metabolism

[Trehalose biosynthesis, D-glucose-1P => trehalose (module M00565, partly present)]
1) D-Glucose 1-phosphate => ADP-glucose. Reaction R00948. No gene is listed for this step.
2) ADP-glucose => Amylose. ADP-glucose + Amylose <=> ADP + Amylose (R02421, EC 2.4.1.21). Catalysed by starch synthase: DEW08_18015.
3) Amylose <=> Starch (R02110, EC 2.4.1.18). Catalysed by 1,4-alpha-glucan branching enzyme: DEW08_28505.
4) Starch => Maltodextrin. Starch + n H2O <=> (n+1) Maltodextrin (R11261, EC 3.2.1.68). Catalysed by isoamylase: glgX (DEW08_22530), glgX (DEW08_28500).
5) Maltodextrin <=> 1-alpha-D-[(1->4)-alpha-D-Glucosyl](n-1)-alpha-D-glucopyranoside. Reaction R01824. No gene is listed for this step.
6) 1-alpha-D-[(1->4)-alpha-D-Glucosyl](n-1)-alpha-D-glucopyranoside => alpha,alpha-Trehalose. 1-alpha-D-[(1->4)-alpha-D-Glucosyl](n-1)-alpha-D-glucopyranoside + H2O <=> alpha,alpha-Trehalose + Maltodextrin (R11256, EC 3.2.1.141). Catalysed by maltooligosyltrehalose trehalohydrolase: treZ (DEW08_11060).

[Further reactions]
D-Glucose 1-phosphate => UDP-glucose. UTP + D-Glucose 1-phosphate <=> Diphosphate + UDP-glucose (R00289, EC 2.7.7.9). Catalysed by UTP--glucose-1-phosphate uridylyltransferase: galU (DEW08_02900).
Starch => D-Glucose 1-phosphate. Starch + Orthophosphate <=> Amylose + D-Glucose 1-phosphate (R02111, EC 2.4.1.1). Catalysed by glycogen phosphorylase: DEW08_13645; 4-alpha-glucanotransferase: malQ (DEW08_28490).
D-Glucose 1-phosphate => CDP-glucose. CTP + D-Glucose 1-phosphate <=> Diphosphate + CDP-glucose (R00956, EC 2.7.7.33). Catalysed by glucose-1-phosphate cytidylyltransferase: rfbF (DEW08_20715).
alpha,alpha-Trehalose => D-Glucose. alpha,alpha-Trehalose + H2O <=> 2 D-Glucose (R00010, EC 3.2.1.28). Catalysed by alpha,alpha-trehalase: DEW08_06165.
D-Glucose 6-phosphate <=> D-Fructose 6-phosphate (R00771, EC 5.3.1.9). Catalysed by glucose-6-phosphate isomerase: DEW08_10850.
UDP-glucose + D-Glucose 6-phosphate => alpha,alpha'-Trehalose 6-phosphate. UDP-glucose + alpha-D-Glucose 6-phosphate <=> UDP + alpha,alpha'-Trehalose 6-phosphate (R02737, EC 2.4.1.15). Catalysed by trehalose 6-phosphate synthase: otsA (DEW08_14715).
alpha,alpha'-Trehalose 6-phosphate => alpha,alpha-Trehalose. alpha,alpha'-Trehalose 6-phosphate + H2O <=> alpha,alpha-Trehalose + Orthophosphate (R02778, EC 3.1.3.12). Catalysed by trehalose 6-phosphate phosphatase: otsB (DEW08_10240).
alpha-Maltose 1-phosphate => Amylose. alpha-Maltose 1-phosphate + Amylose(n) <=> Orthophosphate + Amylose(n+2) (R09994, EC 2.4.99.16). Catalysed by starch synthase (maltosyl-transferring): DEW08_29040.
Cellobiose => D-Glucose. Cellobiose + H2O <=> 2 D-Glucose (R00306, EC 3.2.1.21). Catalysed by beta-glucosidase: DEW08_13935, DEW08_23360, DEW08_29270.
Cellodextrin => Cellobiose + D-Glucose. Cellodextrin + (n-2) H2O <=> (n-2) D-Glucose + Cellobiose (R02887, EC 3.2.1.21). Catalysed by beta-glucosidase: DEW08_13935, DEW08_23360, DEW08_29270.
Starch <=> Dextrin + Maltose (R02112, EC 3.2.1.1). Catalysed by maltose alpha-D-glucosyltransferase / alpha-amylase: DEW08_10825, treS (DEW08_28510).
Maltose => D-Glucose. Maltose + H2O <=> 2 D-Glucose (R00028, EC 3.2.1.20). Catalysed by alpha-glucosidase: DEW08_18410, DEW08_26525.
Maltose <=> alpha,alpha-Trehalose (R01557, EC 5.4.99.16). Catalysed by maltose alpha-D-glucosyltransferase / alpha-amylase: DEW08_10825, treS.
Maltose => D-Glucose + Amylose. Amylose + n D-Glucose <=> n Maltose (R05196, EC 2.4.1.25). Catalysed by 4-alpha-glucanotransferase: malQ.
Maltodextrin => Maltose. Maltodextrin + H2O <=> Maltose (R11262, EC 3.2.1.1). Catalysed by maltose alpha-D-glucosyltransferase / alpha-amylase: DEW08_10825, treS.
Sucrose => D-Glucose + D-Fructose. Sucrose + H2O <=> D-Fructose + D-Glucose (R00801, EC 3.2.1.20). Catalysed by alpha-glucosidase: DEW08_18410, DEW08_26525.
D-Fructose => D-Fructose 6-phosphate. ATP + D-Fructose <=> ADP + D-Fructose 6-phosphate (R00760, EC 2.7.1.4). Catalysed by fructokinase: DEW08_00840, DEW08_10230, DEW08_23960.
UDP-glucose => Cellulose. UDP-glucose + Cellulose <=> UDP + Cellulose (R02889, EC 2.4.1.12). Catalysed by cellulose synthase (UDP-forming): bcsA (DEW08_19595).
beta-D-Glucoside => D-Glucose. beta-D-Glucoside + H2O <=> D-Glucose + ROH (R03527, EC 3.2.1.21). Catalysed by beta-glucosidase: DEW08_13935, DEW08_23360, DEW08_29270.
